FMN biosynthesis in Neoluteolibacter luteus

Class: Cofactor biosynthesis. Proteins placed by automatic annotation (unreviewed entries).

Sub-pathway: FMN from riboflavin (ATP route)
Step 1 of 1: riboflavin kinase (EC 2.7.1.26); FAD synthase (EC 2.7.7.2). Genes: HHL09_02390 (A0A858RDL0)
  riboflavin + ATP = FMN + ADP + H(+) [RHEA:14357]
  FMN + ATP + H(+) = FAD + diphosphate [RHEA:17237]
